# Peroxisome - Luteitalea pratensis
KEGG pathway abac04146
Organism: Luteitalea pratensis (Prokaryotes > Bacteria > Acidobacteriota > Luteitalea)
The steps and any description are KEGG's general ones. This genome's genes are matched to them by orthology.
Class: Cellular Processes > Transport and catabolism

[Genes]
  LuPra_03017: Long-chain-fatty-acid--CoA ligase FadD15 [K01897; EC 6.2.1.3]
  lcfB_3 (LuPra_05585): Long-chain-fatty-acid--CoA ligase [K01897; EC 6.2.1.3]
  lcfB_4 (LuPra_05606): Long-chain-fatty-acid--CoA ligase [K01897; EC 6.2.1.3]
  pucG (LuPra_02136): Purine catabolism protein PucG [K00830; EC 2.6.1.44, 2.6.1.45, 2.6.1.51]
  icd_1 (LuPra_04163): Isocitrate dehydrogenase [NADP] [K00031; EC 1.1.1.42]
  yngG (LuPra_04314): Hydroxymethylglutaryl-CoA lyase YngG [K01640; EC 4.1.3.4]
  katE (LuPra_01363): Catalase HPII [K03781; EC 1.11.1.6]
  yojM (LuPra_03120): Superoxide dismutase-like protein YojM precursor [K04565; EC 1.15.1.1]
  sodA (LuPra_00817): Superoxide dismutase [Mn] [K04564; EC 1.15.1.1]
